Organism: Sciurus vulgaris. Proteins placed by automatic annotation (unreviewed entries).

Sub-pathway: dUMP from dCTP (dUTP route)
Step 2 of 2: dUTP diphosphatase (EC 3.6.1.23). Genes: ENSSVLG00005001505.1 (A0A8D2AGX2), ENSSVLG00005011057.1 (A0A8D2CRS0), ENSSVLG00005015001.1 (A0A8D2D351), ENSSVLG00005019271.1 (A0A8D2DGF0), ENSSVLG00005023070.1 (A0A8D2DUH5)
  dUTP + H2O = dUMP + diphosphate + H(+) [RHEA:10248]

Pathway: dUMP biosynthesis (pyrimidine metabolism) in Sciurus vulgaris.
